# Alas2
Organism: Rattus norvegicus (translated from human by orthology)
Identifier: F1LVW9

Regulation collected from pathway and interaction resources:
- Gata1 (Erythroid transcription factor) induces transcription of Alas2 [ARACNe-GTEx, ExTRI, NTNU.Curated, TFactS, TRRD, TRRUST, DoRothEA confidence A; PMID 2050125, 23935018, 5343]
- Creb1 (Cyclic AMP-responsive element-binding protein 1) induces transcription of Alas2 [ExTRI, NTNU.Curated; PMID 10600163, 11139395]
- A6HC66 induces transcription of Alas2 [DoRothEA-A, ExTRI, HTRI, HTRIdb, RegNetwork, SIGNOR, TRED, TRRUST, DoRothEA confidence A; PMID 21207956]
- Foxm1 induces transcription of Alas2 [ExTRI, NTNU.Curated; PMID 15123725]
- Nfe2 induces transcription of Alas2 [ExTRI, NTNU.Curated; PMID 2050125]
- Binding partners, no direction known: A0A8I6A879 [HINT, HuRI, InnateDB, IntAct; PMID 25910212, 25416956, 32296183]